Pathway: Arabinogalactan biosynthesis - Mycobacterium - Aeromonas simiae
KEGG pathway asim00572
Organism: Aeromonas simiae (Prokaryotes > Bacteria > other Gammaproteobacteria > Aeromonas)
Projected from a reference pathway through KEGG orthologs, so not all of it need apply to this organism.
Class: Metabolism > Glycan biosynthesis and metabolism

Just like lipoarabinomannan (map00571), arabinogalactan (AG) is a major heteropolysaccharide found on the mycobacterium cell wall. AG consists of a linear galactan chain of galactofuranosyl (Galf) residues covalently connected to peptidoglycan (PG), with branches of three similar arabinan chains comprising arabinofuranosyl (Araf) residues. The non-reducing ends of arabinans are often covalently attached to the long fatty acids of mycolic acids. Thus, the covalently linked network of PG and mycolylated AG, termed the mycolyl-arabinogalactan-peptidoglycan (mAGP) complex, forms an exceptionally robust cell wall and provides a permeability barrier to antibiotics.

Reactions:
* Rhamnosyl-N-acetyl-glucosaminyl-decaprenyl diphosphate + UDP-alpha-D-galactofuranose => Glycolipid 3. UDP-alpha-D-galactofuranose + Rhamnosyl-N-acetyl-glucosaminyl-decaprenyl diphosphate <=> UDP + Glycolipid 3 (R12078, EC 2.4.1.287). Catalysed by rhamnopyranosyl-N-acetylglucosaminyl-diphospho-decaprenol beta-1,3/1,4-galactofuranosyltransferase: FE240_10025.
* Glycolipid 3 => Glycolipid 4. UDP-alpha-D-galactofuranose + Glycolipid 3 <=> UDP + Glycolipid 4 (R12079, EC 2.4.1.287). Catalysed by rhamnopyranosyl-N-acetylglucosaminyl-diphospho-decaprenol beta-1,3/1,4-galactofuranosyltransferase: FE240_10025.
